Organism: Parachlamydia acanthamoebae UV-7. Proteins placed by automatic annotation (unreviewed entries).

Sub-pathway: (S)-malate from fumarate
Step 1 of 1: fumarate hydratase (EC 4.2.1.2). Genes: fumC (PUV_11260, F8KYW0)
  (S)-malate = fumarate + H2O [RHEA:12460]

Sub-pathway: isocitrate from oxaloacetate
Step 1 of 2: citrate synthase (unknown stereospecificity) (EC 2.3.3.16); citrate (Si)-synthase (EC 2.3.3.1); 2-methylcitrate synthase (EC 2.3.3.5). Genes: prpC-B (PUV_22480, F8L1P5)
  oxaloacetate + acetyl-CoA + H2O = citrate + CoA + H(+) [RHEA:16845]
  propanoyl-CoA + oxaloacetate + H2O = (2S,3S)-2-methylcitrate + CoA + H(+) [RHEA:23780]
Step 2 of 2: aconitate hydratase (EC 4.2.1.3). Genes: acn (PUV_01700, F8KV43)
  citrate = D-threo-isocitrate [RHEA:10336]

Sub-pathway: succinate from succinyl-CoA (ligase route)
Step 1 of 1: succinate--CoA ligase (ADP-forming) (EC 6.2.1.5); succinate--CoA ligase (GDP-forming) (EC 6.2.1.4). Genes: sucD (PUV_24830, F8L2C0), sucC (PUV_24840, F8L2C1)
  succinate + ATP + CoA = succinyl-CoA + ADP + phosphate [RHEA:17661]
  GTP + succinate + CoA = succinyl-CoA + GDP + phosphate [RHEA:22120]

Not placed at a step:
Other members. Genes: cSY4 (PUV_14470, F8KZP7)

Pathway: tricarboxylic acid cycle (carbohydrate metabolism) in Parachlamydia acanthamoebae UV-7.
